AGORA2 Prevotella buccae D17: Pyruvate metabolism
Organism: Prevotella buccae D17
10 reactions and 16 genes.
Reactions are grouped by the subsystem they have in other AGORA2 strains.

1. acetate kinase, EC 2.7.2.1
   Acetate + ATP <-> Acetyl phosphate + ADP  (cytoplasm)
   Genes: WP_004342941.1 or HMPREF0649_RS10565
   MetaNetX MNXR390

2. phosphotransacetylase, EC 2.3.1.8
   Acetyl-CoA + phosphate <-> Acetyl phosphate + CoA  (cytoplasm)
   Genes: WP_004342942.1 or HMPREF0649_RS10570
   MetaNetX MNXR4502

3. (R)-Acetoin racemase
   (R)-Acetoin <-> (S)-Acetoin  (cytoplasm)
   Genes: WP_004342750.1 or HMPREF0649_RS09930

4. alcohol dehydrogenase (butanol), EC 1.1.1.-
   butanol + NAD+ <-> Butanal + H+ + NADH  (cytoplasm)
   Genes: HMPREF0649_RS01240 and unknown gene
   MetaNetX MNXR15352

5. S lactate acetaldehyde lyase formate forming
   L-lactate -> Acetaldehyde + Formate  (cytoplasm)
   Genes: HMPREF0649_RS07220

6. Malic Enzyme (NADP), EC 1.1.1.40
   L-malate + NADP+ -> CO2 + NADPH + Pyruvate  (cytoplasm)
   Genes: HMPREF0649_RS08010 or WP_004342249.1
   Rhea 18256; KEGG R00216; MetaNetX MNXR101443

7. pyruvate formate lyase, EC 2.3.1.54
   CoA + Pyruvate -> Acetyl-CoA + Formate  (cytoplasm)
   Genes: HMPREF0649_RS13020 or HMPREF0649_RS10680 or HMPREF0649_RS13015
   MetaNetX MNXR4175

8. Pyruvate-flavodoxin oxidoreductase (EC 1.2.7.-), EC 1.2.7.1
   Acetyl-CoA + CO2 + Reduced ferredoxin <-> CoA + Oxidized ferredoxin + H+ + Pyruvate  (cytoplasm)
   Genes: HMPREF0649_RS02170
   MetaNetX MNXR84837

9. Hydroxyacylglutathione Hydrolase, EC 3.1.2.6
   H2O + (R)-S-lactoylglutathionate(1-) -> Reduced glutathione + H+ + D-lactate  (cytoplasm)
   Genes: HMPREF0649_RS02115
   Rhea 25248; KEGG R01736; MetaNetX MNXR100353

10. Lactoylglutathione Lyase, EC 4.4.1.5
   Reduced glutathione + methylglyoxal -> (R)-S-lactoylglutathionate(1-)  (cytoplasm)
   Genes: WP_004341573.1
   Rhea 19072; KEGG R02530; MetaNetX MNXR100355